Chorismate biosynthesis in Photorhabdus namnaonensis

Class: Metabolic intermediate biosynthesis. Proteins placed by automatic annotation (unreviewed entries).

Sub-pathway: chorismate from D-erythrose 4-phosphate and phosphoenolpyruvate
Step 1 of 7: 3-deoxy-7-phosphoheptulonate synthase (EC 2.5.1.54). Genes: aroG_2 (Phpb_03558, A0A1B8YEM7), aroG_1 (Phpb_02399, A0A1B8YH84), aroF (Phpb_01186, A0A1B8YKQ5)
  D-erythrose 4-phosphate + phosphoenolpyruvate + H2O = 7-phospho-2-dehydro-3-deoxy-D-arabino-heptonate + phosphate [RHEA:14717]
Step 2 of 7: 3-dehydroquinate synthase (EC 4.2.3.4). Genes: aroB (Phpb_01981, A0A1B8YIK7)
  7-phospho-2-dehydro-3-deoxy-D-arabino-heptonate = 3-dehydroquinate + phosphate [RHEA:21968]
Step 3 of 7: 3-dehydroquinate dehydratase (EC 4.2.1.10). Genes: aroQ (Phpb_02021, A0A1B8YIE7)
  3-dehydroquinate = 3-dehydroshikimate + H2O [RHEA:21096]
Step 4 of 7: shikimate dehydrogenase (NADP(+)) (EC 1.1.1.25). Genes: aroE (Phpb_01076, A0A1B8YKV4)
  shikimate + NADP(+) = 3-dehydroshikimate + NADPH + H(+) [RHEA:17737]
Step 5 of 7: shikimate kinase (EC 2.7.1.71). Genes: aroK (Phpb_01980, A0A1B8YIL4), aroL (Phpb_01165, A0A1B8YKS2)
  shikimate + ATP = 3-phosphoshikimate + ADP + H(+) [RHEA:13121]
Step 6 of 7: 3-phosphoshikimate 1-carboxyvinyltransferase (EC 2.5.1.19). Genes: aroA_2 (Phpb_03410, A0A1B8YDW5), aroA_3 (Phpb_03411, A0A1B8YE49), aroA_1 (Phpb_02820, A0A1B8YGW4)
  3-phosphoshikimate + phosphoenolpyruvate = 5-O-(1-carboxyvinyl)-3-phosphoshikimate + phosphate [RHEA:21256]
Step 7 of 7: chorismate synthase (EC 4.2.3.5). Genes: aroC (Phpb_02161, A0A1B8YI95)
  5-O-(1-carboxyvinyl)-3-phosphoshikimate = chorismate + phosphate [RHEA:21020]
